One subsystem of EMBL GEMs Desulfitobacterium dichloroeliminans LMG P 21439, a genome-scale metabolic model of Desulfitobacterium dichloroeliminans LMG P 21439: 28 reactions and 16 genes.
The model file names no subsystems; reactions are grouped by the subsystem or pathway that their identifiers have in BiGG, VMH, KEGG or MetaCyc, so a group may be only a fragment of its pathway.

1. Calcium / sodium antiporter (1:1)
   Calcium [cytosol] + Sodium [periplasm] ⇌ Sodium [cytosol] + Calcium [periplasm]
   Genes: WP_015263445.1

2. Chloride transport out via proton antiport (2:1) (periplasm)
   H+ [cytosol] + 2 Chloride [periplasm] → 2 Chloride [cytosol] + H+ [periplasm]

3. Copper transport in via permease (no H+)
   Cu2+ [periplasm] → Cu2+ [cytosol]
   Genes: WP_015262264.1

4. FMNH2-dependent monooxygenase, EC 1.14.14.5
   Reduced FMN + Isethionic acid + O2 → FMN + Glycolaldehyde + H+ + H2O + Sulfite  (cytosol)

5. FMNH2-dependent monooxygenase (ethanesulfonate)
   Ethanesulfonate + Reduced FMN + O2 → Acetaldehyde + FMN + H+ + H2O + Sulfite  (cytosol)

6. FMNH2-dependent monooxygenase (butanesulfonate), EC 1.14.14.5
   Butanesulfonate + Reduced FMN + O2 → Butanal + FMN + H+ + H2O + Sulfite  (cytosol)

7. FMNH2-dependent monooxygenase (sulfoacetate)
   Reduced FMN + O2 + Sulfoacetate → FMN + Glyoxylate + H+ + H2O + Sulfite  (cytosol)

8. Potassium transport in via proton symport (periplasm)
   H+ [periplasm] + Potassium [periplasm] → H+ [cytosol] + Potassium [cytosol]
   Genes: WP_015262425.1

9. Magnesium (Mg+2) ABC transporter (ubtake, periplasm), EC 3.6.3.2
   ATP [cytosol] + H2O [cytosol] + Magnesium [periplasm] → ADP [cytosol] + H+ [cytosol] + Magnesium [cytosol] + Phosphate [cytosol]
   Genes: WP_015262055.1

10. Sodium proton antiporter (H:NA is 2) (periplasm)
   Sodium [cytosol] + 2 H+ [periplasm] → 2 H+ [cytosol] + Sodium [periplasm]
   Genes: WP_015262749.1

11. Ammonia reversible transport (periplasm)
   Ammonium [periplasm] ⇌ Ammonium [cytosol]
   Genes: none (spontaneous)

12. Phosphate reversible transport via symport (periplasm)
   H+ [periplasm] + Phosphate [periplasm] ⇌ H+ [cytosol] + Phosphate [cytosol]
   Genes: WP_015263437.1

13. Sulfate transport in via proton symport (periplasm to cytoplasm)
   H+ [periplasm] + Sulfate [periplasm] → H+ [cytosol] + Sulfate [cytosol]

14. Cadmium (Cd+2) transport out via proton antiport (periplasm)
   Cadmium [cytosol] + H+ [periplasm] → H+ [cytosol] + Cadmium [periplasm]
   Genes: WP_041219837.1

15. Cadmium (+2) transport in via permease (no H+)
   Cadmium [periplasm] → Cadmium [cytosol]
   Genes: WP_015262264.1

16. Cobalt (Co+2) transport out via proton antiport (periplasm)
   Co2+ [cytosol] + H+ [periplasm] → H+ [cytosol] + Co2+ [periplasm]
   Genes: WP_041219837.1

17. Cobalt transport in via permease (no H+)
   Co2+ [periplasm] → Co2+ [cytosol]
   Genes: WP_015262264.1

18. Iron (II) transport via ABC system (periplasm)
   ATP [cytosol] + H2O [cytosol] + Fe2+ [periplasm] → ADP [cytosol] + Fe2+ [cytosol] + H+ [cytosol] + Phosphate [cytosol]
   Genes: WP_015260920.1 or WP_015263355.1

19. Iron (Fe+2) transport out via proton antiport (periplasm)
   Fe2+ [cytosol] + H+ [periplasm] → H+ [cytosol] + Fe2+ [periplasm]
   Genes: WP_041219837.1

20. Iron (+2) transport in via permease (no H+)
   Fe2+ [periplasm] → Fe2+ [cytosol]
   Genes: WP_015262264.1

21. Manganese (Mn+2) transport out via proton antiport (periplasm)
   Mn2+ [cytosol] + H+ [periplasm] → H+ [cytosol] + Mn2+ [periplasm]
   Genes: WP_041219837.1

22. Manganese transport in via permease (no H+)
   Mn2+ [periplasm] → Mn2+ [cytosol]
   Genes: WP_015262264.1

23. Nickle (Ni+2) transport out via proton antiport (periplasm)
   Nickel [cytosol] + H+ [periplasm] → H+ [cytosol] + Nickel [periplasm]
   Genes: WP_041219837.1

24. Nickel transport via ABC system (uptake, periplasm), EC 3.6.3.24
   ATP [cytosol] + H2O [cytosol] + Nickel [periplasm] → ADP [cytosol] + H+ [cytosol] + Nickel [cytosol] + Phosphate [cytosol]
   Genes: WP_015261141.1 and WP_015261142.1 and WP_041219234.1

25. Zinc (Zn+2) ABC transporter, efflux (periplasm), EC 3.6.3.5
   ATP [cytosol] + H2O [cytosol] + Zinc [cytosol] → ADP [cytosol] + H+ [cytosol] + Phosphate [cytosol] + Zinc [periplasm]
   Genes: WP_015261865.1

26. Zinc transport in via permease (no H+)
   Zinc [periplasm] → Zinc [cytosol]
   Genes: WP_015262264.1

27. Zinc (Zn+2) transport out via proton antiport (periplasm)
   Zinc [cytosol] + H+ [periplasm] → H+ [cytosol] + Zinc [periplasm]
   Genes: WP_041219837.1

28. Zinc (Zn+2) transport via ABC system (periplasm), EC 3.6.3.5
   ATP [cytosol] + H2O [cytosol] + Zinc [periplasm] → ADP [cytosol] + H+ [cytosol] + Phosphate [cytosol] + Zinc [cytosol]
   Genes: WP_015262497.1 and WP_015262499.1 and WP_015262635.1

Subsystem: Inorganic Ion Transport and Metabolism